NAD biosynthesis in Pseudorhizobium banfieldiae NT-26

Genome GCF_000967425.1 (Alphaproteobacteria); 5 of 9 orthologous groups present.

- NadB, Aspartate oxidase (COG0029; EC 1.4.3.16): NT26_RS21725 (WP_052642842.1, 588 aa)
  L-aspartate + O2 = iminosuccinate + H2O2
- PncB, Nicotinate phosphoribosyltransferase (COG1488; EC 6.3.4.21): NT26_RS19485 (WP_052641239.1, 434 aa)
  5-phospho-alpha-D-ribose 1-diphosphate + nicotinate + ATP + H2O = nicotinate beta-D-ribonucleotide + ADP + phosphate + diphosphate
- NadD, Nicotinate mononucleotide adenylyltransferase (COG1057; EC 2.7.7.18): NT26_RS15150 (WP_082077718.1, 194 aa)
  nicotinate beta-D-ribonucleotide + ATP + H(+) = deamido-NAD(+) + diphosphate
- NadE, NAD+ synthase (COG0171; EC 6.3.1.5): NT26_RS00335 (WP_244467649.1, 331 aa), NT26_RS05845 (WP_244467671.1, 282 aa), NT26_RS08165 (WP_052638313.1, 559 aa)
  deamido-NAD(+) + NH4(+) + ATP = AMP + diphosphate + NAD(+) + H(+)
- PncC, Nicotinamide mononucleotide deamidase (COG1546; EC 3.5.1.42): NT26_RS07795 (WP_052638245.1, 167 aa)
  beta-nicotinamide D-ribonucleotide + H2O = nicotinate beta-D-ribonucleotide + NH4(+)
Not found in this genome: NadA (COG0379), NadC (COG0157), NadR (COG1056), NadR3 (COG3172)
